PlantSEED subsystem: Galactose degradation

Organism: Theobroma cacao. PlantSEED functional roles with their genes and reactions; genes were assigned by protein similarity to curated Arabidopsis enzymes.

UDP-glucose dehydrogenase (EC 1.1.1.22)
  genes: Thecc1EG014167t1, Thecc1EG011574t1, Thecc1EG018716t1
  H2O + 2 NAD + UDP-glucose <=> 2 NADH + 3 H+ + UDPglucuronate
UDP-glucose 4-epimerase (EC 5.1.3.2)
  genes: Thecc1EG016202t1, Thecc1EG043427t1, Thecc1EG016477t1
  UDP-glucose <=> UDP-galactose
Hexokinase (EC 2.7.1.1)
  genes: Thecc1EG040795t1, Thecc1EG037776t1, Thecc1EG028902t1
  ATP + beta-D-Glucose <=> ADP + H+ + beta-D-Glucose 6-phosphate
  ATP + MANNOSE <=> ADP + H+ + D-mannose-6-phosphate
  ATP + alpha-D-Galactose <=> ADP + H+ + D-Galactose 1-phosphate
  ATP + alpha-D-Glucose <=> ADP + H+ + alpha-D-Glucose 6-phosphate
  ATP + beta-D-Fructose <=> ADP + H+ + beta-D-Fructose 6-phosphate
Aldose 1-epimerase (EC 5.1.3.3)
  genes: Thecc1EG045874t1, Thecc1EG013882t1, Thecc1EG013886t1, Thecc1EG018410t1, Thecc1EG012789t1
  beta D-Galactose <=> alpha-D-Galactose
Galactokinase (EC 2.7.1.6)
  genes: Thecc1EG007977t1, Thecc1EG021405t2
  ATP + alpha-D-Galactose <=> ADP + H+ + D-Galactose 1-phosphate
UTP--glucose-1-phosphate uridylyltransferase (EC 2.7.7.9)
  genes: Thecc1EG016775t1, Thecc1EG025753t2
  UTP + H+ + Glucose-1-phosphate <=> PPi + UDP-glucose
Sucrose synthase (EC 2.4.1.13)
  genes: Thecc1EG037464t1, Thecc1EG037468t1, Thecc1EG013507t1, Thecc1EG021253t1, Thecc1EG017585t2, Thecc1EG004698t1
  UDP-glucose + beta-D-Fructose <=> UDP + H+ + Sucrose

Class: Carbohydrates

MetaCyc pathways covered: D-galactose detoxification; D-galactose degradation I (Leloir pathway)